Coenzyme F0 biosynthesis in Amycolatopsis decaplanina DSM 44594

Class: Cofactor biosynthesis. Proteins placed by automatic annotation (unreviewed entries).

Member: 5-amino-6-(D-ribitylamino)uracil--L-tyrosine 4-hydroxyphenyl transferase (EC 2.5.1.147); 7,8-didemethyl-8-hydroxy-5-deazariboflavin synthase (EC 4.3.1.32). Genes: fbiC (H074_30417, M2YWL7)
  5-amino-6-(D-ribitylamino)uracil + L-tyrosine + S-adenosyl-L-methionine = 5-amino-5-(4-hydroxybenzyl)-6-(D-ribitylimino)-5,6-dihydrouracil + 2-iminoacetate + 5'-deoxyadenosine + L-methionine + H(+) [RHEA:55200]
  5-amino-5-(4-hydroxybenzyl)-6-(D-ribitylimino)-5,6-dihydrouracil + S-adenosyl-L-methionine = 7,8-didemethyl-8-hydroxy-5-deazariboflavin + 5'-deoxyadenosine + L-methionine + NH4(+) + H(+) [RHEA:55204]
